Histidine biosynthesis in Propioniciclava coleopterorum HDW11

Genome GCF_011393335.1 (Actinomycetota); 9 of 11 orthologous groups present.

- PrsA, Phosphoribosylpyrophosphate synthetase (COG0462; EC 2.7.6.1): G7070_RS04130 (WP_166232183.1, 326 aa), G7070_RS08530 (WP_166233384.1, 314 aa)
- HisG, ATP phosphoribosyltransferase (COG0040; EC 2.4.2.17): G7070_RS14140 (WP_166234267.1, 286 aa)
- HisI2, Phosphoribosyl-ATP pyrophosphohydrolase (COG0140; EC 3.6.1.31): G7070_RS14135 (WP_166234266.1, 87 aa)
- HisI1, Phosphoribosyl-AMP cyclohydrolase (COG0139; EC 3.5.4.19): G7070_RS16710 (WP_166234677.1, 117 aa)
- HisA, Phosphoribosylformimino-5-aminoimidazole carboxamide ribonucleotide (ProFAR) isomerase (COG0106; EC 5.3.1.16): G7070_RS16590 (WP_166234660.1, 245 aa)
- HisF, Imidazole glycerol-phosphate, synthase subunit (COG0107; EC 4.3.2.10): G7070_RS15050 (WP_166234416.1, 259 aa)
- HisH, Imidazole glycerol-phosphate synthase, glutamine amidotransferase subunit (COG0118; EC 4.3.2.10): G7070_RS16610 (WP_206080157.1, 202 aa)
- HisB2, Imidazole glycerol-phosphate dehydratase (COG0131; EC 4.2.1.19): G7070_RS16615 (WP_166234663.1, 204 aa)
- HIS2, Histidinol phosphatase, PHP family (COG1387; EC 3.1.3.15): G7070_RS14390 (WP_246227137.1, 350 aa)
Not found in this genome: HisB1/GmhB (COG0241), HisD (COG0141)
